Steroid biosynthesis - Dolichospermum compactum
KEGG pathway dcm00100
Organism: Dolichospermum compactum (Prokaryotes > Bacteria > Cyanobacteriota > Dolichospermum)
Projected from a reference pathway through KEGG orthologs, so not all of it need apply to this organism.
Only part of this genome's gene assignments is listed here.
Class: Metabolism > Lipid metabolism

Reactions:
- trans,trans-Farnesyl diphosphate => Presqualene diphosphate. 2 trans,trans-Farnesyl diphosphate <=> Diphosphate + Presqualene diphosphate (R00702, EC 2.5.1.21). Catalysed by farnesyl-diphosphate farnesyltransferase: NIES806_47200.
- Presqualene diphosphate => Squalene. Presqualene diphosphate + NADPH + H+ <=> Diphosphate + Squalene + NADP+ (R02872, EC 2.5.1.21). Catalysed by farnesyl-diphosphate farnesyltransferase: NIES806_47200.
